MapMan bin: Coenzyme metabolism > phylloquinone biosynthesis > 2-succinylbenzoate:CoA ligase (MenE)
Species: Tripterygium wilfordii
Database: MapMan bin assignment (PLAZA 5.0)
Identifier: 7.14.4
Parent bin: Coenzyme metabolism > phylloquinone biosynthesis

Genes assigned to this bin (1):
- TWI15G0677
